Isoleucine, leucine, valine biosynthesis in Synechocystis PCC 6803

Genome GCF_000009725.1 (Cyanobacteriota); 10 of 11 orthologous groups present.

- IlvA, Threonine deaminase (COG1171; EC 4.3.1.19): SGL_RS06140 (WP_010872036.1, 508 aa)
- IlvB, Acetolactate synthase large subunit (COG0028; EC 2.2.1.6): SGL_RS09105 (WP_010872604.1, 621 aa), SGL_RS09150 (WP_010872609.1, 550 aa)
- IlvH, Acetolactate synthase small subunit (COG0440; EC 2.2.1.6): SGL_RS13860 (WP_014407139.1, 172 aa)
- IlvC, Ketol-acid reductoisomerase (COG0059; EC 1.1.1.86): SGL_RS17215 (WP_014407160.1, 331 aa)
- IlvD, Dihydroxyacid dehydratase (COG0129; EC 4.2.1.9): SGL_RS18015 (WP_010874288.1, 561 aa)
- LeuA, Isopropylmalate synthase (COG0119; EC 2.3.3.13): SGL_RS11140 (WP_010872983.1, 547 aa), SGL_RS12850 (WP_010873307.1, 533 aa)
- LeuC, 3-isopropylmalate dehydratase large subunit (COG0065; EC 4.2.1.33): SGL_RS17620 (WP_010874219.1, 468 aa)
- LeuD, 3-isopropylmalate dehydratase small subunit (COG0066; EC 4.2.1.33): SGL_RS10800 (WP_010872920.1, 200 aa)
- IlvE, Branched-chain amino acid aminotransferase (COG0115; EC 2.6.1.42): SGL_RS07250 (WP_010872245.1, 269 aa), SGL_RS16510 (WP_010874016.1, 305 aa)
- AspB, Alanine aminotransferase (COG0436; EC 2.6.1.2): SGL_RS03410 (WP_010871505.1, 391 aa), SGL_RS13490 (WP_010873432.1, 394 aa), SGL_RS13785 (WP_010873487.1, 389 aa), SGL_RS15455 (WP_010873811.1, 412 aa), SGL_RS16530 (WP_228670064.1, 387 aa)
Not found in this genome: TyrB (COG1448)
